MapMan bin: Cell wall organisation > cell wall proteins > expansin activities > alpha-class expansin
Species: Brassica rapa
Database: MapMan bin assignment (PLAZA 5.0)
Identifier: 21.4.2.1
Parent bin: Cell wall organisation > cell wall proteins > expansin activities

Genes assigned to this bin (42):
- BraA05t19180Z
- BraA05t19797Z
- BraA09t41725Z
- BraA02t08346Z
- BraA03t13078Z
- BraA03t11453Z
- BraA07t31172Z
- BraA02t05986Z
- BraA07t29320Z
- BraA02t08651Z
- BraA02t06651Z
- BraA09t39517Z
- BraA09t36028Z
- BraA04t18560Z
- BraA09t36980Z
- BraA04t18473Z
- BraA05t22225Z
- BraA10t45367Z
- BraA04t17764Z
- BraA06t24095Z
- BraA08t35201Z
- BraA03t12333Z
- BraA03t11506Z
- BraSC90t46713Z
- BraA06t26933Z
- BraA02t04713Z
- BraA04t16156Z
- BraA08t34882Z
- BraA06t26904Z
- BraA07t29648Z
- BraA06t27216Z
- BraA02t05279Z
- BraA08t35666Z
- BraA02t08627Z
- BraA03t09449Z
- BraA04t17191Z
- BraA05t19643Z
- BraA04t16863Z
- BraA10t45135Z
- BraA01t00005Z
- BraA09t40302Z
- BraA02t04841Z
